Pathway: Cyanoamino acid metabolism - Sulfitobacter donghicola
KEGG pathway sdo00460
Organism: Sulfitobacter donghicola (Prokaryotes > Bacteria > Alphaproteobacteria > Sulfitobacter)
Derived from the reference map by orthology, which does not show that the pathway is active here.
Class: Metabolism > Metabolism of other amino acids

## Reactions
- Formamide => Ammonia. Formamide + H2O <=> Formate + Ammonia (R00524, EC 3.5.1.49). Catalysed by formamidase: SD1155_03895.
- L-Asparagine => L-Aspartate. L-Asparagine + H2O <=> L-Aspartate + Ammonia (R00485, EC 3.5.1.1). Catalysed by L-asparaginase: SD1155_09505.
- 3-Cyano-L-alanine => gamma-Glutamyl-beta-cyanoalanine. 3-Cyano-L-alanine + L-Glutamate <=> gamma-Glutamyl-beta-cyanoalanine + H2O (R03970, EC 2.3.2.2). Catalysed by gamma-glutamyltranspeptidase / glutathione hydrolase: SD1155_02400.
- 3-Aminopropiononitrile => gamma-Glutamyl-beta-aminopropiononitrile. 3-Aminopropiononitrile + L-Glutamate <=> gamma-Glutamyl-beta-aminopropiononitrile + H2O (R03971, EC 2.3.2.2). Catalysed by gamma-glutamyltranspeptidase / glutathione hydrolase: SD1155_02400.
- Glycine <=> L-Serine. 5,10-Methylenetetrahydrofolate + Glycine + H2O <=> Tetrahydrofolate + L-Serine (R00945, EC 2.1.2.1). Catalysed by glycine hydroxymethyltransferase: SD1155_00270.
